# Sphingolipid metabolism - Polaribacter litorisediminis
KEGG pathway plit00600
Organism: Polaribacter litorisediminis (Prokaryotes > Bacteria > Bacteroidota > Polaribacter)
Projected from a reference pathway through KEGG orthologs, so not all of it need apply to this organism.
Class: Metabolism > Lipid metabolism

Reactions
- Glucosylceramide => N-Acylsphingosine. Glucosylceramide + H2O <=> D-Glucose + N-Acylsphingosine (R01498, EC 3.2.1.45). Catalysed by glucosylceramidase: K8354_05000, K8354_12990.
- Lactosylceramide => Glucosylceramide. Lactosylceramide + H2O <=> Glucosylceramide + D-Galactose (R03355, EC 3.2.1.23). Catalysed by beta-galactosidase: K8354_17125, K8354_17200.
- Gangliotriaosylceramide-II3 sulfate => Lactosylceramide sulfate. Gangliotriaosylceramide-II3 sulfate + H2O <=> Lactosylceramide sulfate + N-Acetyl-D-galactosamine (R12963, EC 3.2.1.52). Catalysed by hexosaminidase: K8354_04165, K8354_09980.
- Globoside => alpha-D-Galactosyl-(1->4)-beta-D-galactosyl-(1->4)-beta-D-glucosyl-(1<->1)-ceramide. alpha-D-Galactosyl-(1->4)-beta-D-galactosyl-(1->4)-beta-D-glucosyl-(1<->1)-ceramide + N-Acetyl-D-galactosamine <=> Globoside + H2O (R04184, EC 3.2.1.52). Catalysed by hexosaminidase: K8354_04165, K8354_09980.
- N-Acetyl-D-galactosaminyl-(N-acetylneuraminyl)-D-galactosyl-D-glucosylceramide => GM3. N-Acetyl-D-galactosaminyl-(N-acetylneuraminyl)-D-galactosyl-D-glucosylceramide + H2O <=> GM3 + N-Acetyl-D-galactosamine (R04586, EC 3.2.1.52). Catalysed by hexosaminidase: K8354_04165, K8354_09980.
- GA2 => Lactosylceramide. GA2 + H2O <=> Lactosylceramide + N-Acetyl-D-galactosamine (R03492, EC 3.2.1.52). Catalysed by hexosaminidase: K8354_04165, K8354_09980.
- D-Glucosylsphingosine => Sphingosine. D-Glucosylsphingosine + H2O <=> D-Glucose + Sphingosine (R13178, EC 3.2.1.45). Catalysed by glucosylceramidase: K8354_05000, K8354_12990.
